A KEGG organism pathway
Organism: Streptococcus oralis (Prokaryotes > Bacteria > Bacilli > Streptococcus)
The steps and any description are KEGG's general ones. This genome's genes are matched to them by orthology.

[Genes]
* SOR_0150: tRNA-Met [K14230]
* SOR_0423: tRNA-Met [K14230]
* SOR_0424: tRNA-Met [K14230]
* SOR_0426: tRNA-Met [K14230]
* dnaK (SOR_0370): class I heat-shock protein (molecular chaperone) [K04043]
* groEL (SOR_0404): 60 kDa chaperonin (Protein Cpn60), GroEL [K04077; EC 5.6.1.7]

The pathway described above: Integrated stress response (ISR) signaling pathway - Streptococcus oralis
KEGG pathway sor04156
Class: Cellular Processes > Cell growth and death
